Exchange/demand reaction in Nigerium massiliense SIT5
Subsystem of AGORA2 Nigerium massiliense SIT5, a genome-scale metabolic model of Nigerium massiliense SIT5, version 2.01. It holds 119 reactions and 107 genes.
Reactions are grouped by the subsystem they have in other AGORA2 strains.

- ATP + H2O => ADP + H+ + phosphate in the cytoplasm. Demand for ATP, Cytosolic, no gene assigned.
- => DNA replication in the cytoplasm. DNA replication, encoded by BN1187_RS13035 and BN1187_RS13255 and BN1187_RS05455 and BN1187_RS13050 and BN1187_RS08720 and unknown genes and BN1187_RS09170 and unknown gene and BN1187_RS07120 and BN1187_RS00780 and BN1187_RS08740 and BN1187_RS04960 and BN1187_RS09670 and BN1187_RS09375 and BN1187_RS00240 and (BN1187_RS08580 or BN1187_RS03905 or BN1187_RS06165) and BN1187_RS09175 and (BN1187_RS11155 or BN1187_RS07250 or BN1187_RS11160) and BN1187_RS04965 and BN1187_RS04985 and BN1187_RS04980 and BN1187_RS07565.
- => Protein biosynthesis in the cytoplasm. Protein biosynthesis, encoded by BN1187_RS00210 and BN1187_RS05890 and BN1187_RS01265 and BN1187_RS01155 and BN1187_RS05460 and BN1187_RS07455 and BN1187_RS01320 and BN1187_RS04955 and BN1187_RS01290 and BN1187_RS01255 and BN1187_RS00065 and BN1187_RS00305 and BN1187_RS10000 and BN1187_RS12565 and BN1187_RS01350 and BN1187_RS08530 and unknown gene and BN1187_RS01270 and BN1187_RS01445 and BN1187_RS01285 and BN1187_RS01420 and BN1187_RS01510 and (BN1187_RS01715 or BN1187_RS07140) and BN1187_RS01400 and BN1187_RS07580 and BN1187_RS05465 and BN1187_RS02930 and BN1187_RS01425 and BN1187_RS09725 and BN1187_RS07135 and BN1187_RS01345 and BN1187_RS01295 and BN1187_RS01260 and BN1187_RS01330 and BN1187_RS09865 and BN1187_RS01275 and BN1187_RS05450 and BN1187_RS01280 and BN1187_RS01150 and BN1187_RS12850 and BN1187_RS01145 and BN1187_RS01160 and BN1187_RS13215 and BN1187_RS03300 and unknown gene and BN1187_RS09870 and BN1187_RS00045 and BN1187_RS00050 and BN1187_RS01340 and BN1187_RS00345 and BN1187_RS01020 and BN1187_RS01310 and BN1187_RS01440 and unknown gene and BN1187_RS00005 and BN1187_RS00550 and BN1187_RS07145 and BN1187_RS00270 and BN1187_RS01555 and BN1187_RS01325 and BN1187_RS00170 and BN1187_RS00510 and BN1187_RS06695 and BN1187_RS06305 and BN1187_RS06305 and BN1187_RS01135 and BN1187_RS01315 and BN1187_RS01250 and BN1187_RS00060 and BN1187_RS07385 and BN1187_RS01305 and BN1187_RS06925 and BN1187_RS01300 and BN1187_RS09665 and BN1187_RS01025 and BN1187_RS01335 and BN1187_RS07380.
- => RNA transcription in the cytoplasm. RNA transcription, encoded by BN1187_RS08760 and BN1187_RS00430 and BN1187_RS00195 and BN1187_RS01430 and unknown genes and BN1187_RS04950 and BN1187_RS01140 and BN1187_RS00265 and BN1187_RS05160 and unknown gene and BN1187_RS01435.
Boundary reactions, cytoplasm, leaves the system: 4-Hydroxy-benzyl alcohol; 5-deoxyribose; teichuronic acid (GlcA + GalNac, 45 repeating unit).
Boundary reactions, extracellular, both ways: 1,2-Diacyl-sn-glycerol (dioctadecanoyl, n-C18:0); meso-2,6-Diaminoheptanedioate; 4-hydroxybenzoate; Acetate; N-acetyl-D-glucosamine; D-alanine; L-alanine; L-alanyl-L-aspartate; L-alanyl-L-glutamine; L-alanyl-L-glutamate; L-alanylglycine; L-alanyl-L-histidine; L-alanyl-L-leucine; L-alanyl-L-threonine; Allantoin; Arbutin; L-asparagine; arsenite; arsenate; Biotin; benzoate; Benzamide; calcium(2+); Cadmium; cellobiose; L-cysteinylglycine; Choline; Chloride; Carbon dioxide; Co2+; cytosine; Cu2+; 2-deoxy-D-ribose; Fe2+; Fe3+; Folate; D-Fructose; galactitol; D-Glucosamine; D-glucose; L-glutamine; L-glutamate; Glycine; Glycyl-L-asparagine; Glycyl-L-aspartate; glycine betaine; Glycerol 3-phosphate; Gly-Cys; Glycyl-L-glutamine; Glycyl-L-glutamate; Glycylleucine; Glycyl-L-methionine; Glycylphenylalanine; Glycylproline; Glycyl-L-tyrosine; proton; Water; Hg2+; Hypoxanthine; L-isoleucine; myo-inositol; potassium; L-leucine; L-lysine; Maltose; Maltohexaose; maltotriose; D-Mannose; Melibiose; D-Methionine; L-methionine; L-methionyl-L-alanine; L-methionine-R-sulfoxide; L-Methionine Sulfoxide; magnesium; Mn2+; D-Mannitol; Sodium; Ammonium; NMN; O2; octadecanoate (n-C18:0); Ornithine; Lead; L-phenylalanine; Protoheme; hydrogenphosphate; (R)-Pantothenate; Diphosphate; L-proline; D-ribose; Riboflavin; Salicin; D-glucitol; D-serine; L-serine; Siroheme; sulfate; Spermidine; Succinate; Sucrose; Thiamin; Trehalose; L-tryptophan; L-tyrosine; uracil; L-valine; Xanthine; aldehydo-D-xylose; Zinc.
Boundary reactions, cytoplasm, both ways: Produced biomass; Peptidoglycan polymer (n-1 subunits).